Organism: Acidothermus cellulolyticus 11B. Proteins placed by automatic annotation (unreviewed entries).

Sub-pathway: coproporphyrinogen-III from 5-aminolevulinate
Step 1 of 4: porphobilinogen synthase (EC 4.2.1.24). Genes: Acel_0235 (A0LRE9)
  2 5-aminolevulinate = porphobilinogen + 2 H2O + H(+) [RHEA:24064]

Pathway: protoporphyrin-IX biosynthesis (porphyrin-containing compound metabolism) in Acidothermus cellulolyticus 11B.
